Organism: Enterococcus caccae ATCC BAA-1240. Proteins placed by automatic annotation (unreviewed entries).

Sub-pathway: 5-phospho-alpha-D-ribose 1-diphosphate from D-ribose 5-phosphate (route I)
Step 1 of 1: ribose-phosphate diphosphokinase (EC 2.7.6.1). Genes: prs (UC7_01217, R3U134), prs (UC7_00179, R3UBD4)
  D-ribose 5-phosphate + ATP = 5-phospho-alpha-D-ribose 1-diphosphate + AMP + H(+) [RHEA:15609]

Not placed at a step:
Member: phosphopentomutase (EC 5.4.2.7). Genes: deoB (UC7_00405, R3WSP3)
  alpha-D-ribose 1-phosphate = D-ribose 5-phosphate [RHEA:18793]
  2-deoxy-alpha-D-ribose 1-phosphate = 2-deoxy-D-ribose 5-phosphate [RHEA:27658]
Member: phosphopentomutase (EC 5.4.2.7). Genes: deoB (UC7_01480, R3WFA5)
  2-deoxy-alpha-D-ribose 1-phosphate = 2-deoxy-D-ribose 5-phosphate [RHEA:27658]
  alpha-D-ribose 1-phosphate = D-ribose 5-phosphate [RHEA:18793]

Pathway: 5-phospho-alpha-D-ribose 1-diphosphate biosynthesis (metabolic intermediate biosynthesis) in Enterococcus caccae ATCC BAA-1240.
